Agmatine biosynthesis in Marinobacter vinifirmus

Class: Amine and polyamine biosynthesis. Proteins placed by automatic annotation (unreviewed entries).

Sub-pathway: agmatine from L-arginine
Step 1 of 1: arginine decarboxylase (EC 4.1.1.19). Genes: speA (B9Q17_12270, A0A7Z1DTP8)
  L-arginine + H(+) = agmatine + CO2 [RHEA:17641]
